# Burkholderia cepacia ZJ1

Carbohydrate-active enzymes of this genome, by CAZy family (locus or protein name [GenBank protein]).
Taxonomy ID: 292
Lineage: cellular organisms; Bacteria; Pseudomonadati; Pseudomonadota; Betaproteobacteria; Burkholderiales; Burkholderiaceae; Burkholderia; complex; Burkholderia cepacia
Glycoside Hydrolases (GH) in 41 proteins; GlycosylTransferases (GT) in 65 proteins; Polysaccharide Lyases (PL) in 2 proteins; Carbohydrate Esterases (CE) in 6 proteins; Carbohydrate-Binding Modules (CBM) in 13 proteins

GH2 (2): KEC55_20800 [WGY72241.1]; KEC55_34330 [WGY73124.1]
GH3 (3): KEC55_05485 (NagZ) [WGY69445.1]; KEC55_12710 [WGY67702.1]; KEC55_20880 [WGY72255.1]
GH4 (1): KEC55_32690 [WGY73523.1]
GH8 (1): KEC55_06840 (BcsZ) [WGY69687.1]
GH13 (1): KEC55_32730 [WGY73529.1]
GH15 (1): KEC55_12270 [WGY67616.1]
GH18+CBM5+CBM5 (1): KEC55_08425 [WGY66895.1]
GH20 (1): KEC55_14775 [WGY68095.1]
GH23 (3): KEC55_29370 [WGY71110.1]; KEC55_15810 [WGY68293.1]; KEC55_04470 [WGY69259.1]
GH23+CBM50+CBM50 (1): KEC55_06270 [WGY69587.1]
GH27+CBM35+CBM35 (1): KEC55_32355 [WGY73599.1]
GH28 (1): KEC55_27290 [WGY70729.1]
GH31 (1): KEC55_21080 [WGY72291.1]
GH37 (1): KEC55_31055 (TreA) [WGY71422.1]
GH42 (1): KEC55_27155 [WGY70705.1]
GH55 (1): KEC55_32720 [WGY73528.1]
GH73 (1): KEC55_15720 (FlgJ) [WGY68275.1]
GH87 (2): KEC55_12555 [WGY70019.1]; KEC55_20825 [WGY72246.1]
GH92 (4): KEC55_21655 [WGY72397.1]; KEC55_25885 [WGY70469.1]; KEC55_25880 [WGY70468.1]; KEC55_34335 [WGY73630.1]
GH102 (1): KEC55_02345 [WGY68852.1]
GH103 (1): KEC55_05055 (MltB) [WGY69363.1]
GH114 (1): KEC55_31680 [WGY73335.1]
GH136 (1): KEC55_31985 [WGY73392.1]
GH176 (1): KEC55_30420 [WGY71309.1]
GHnc (4): KEC55_06710 [WGY69665.1]; KEC55_16570 [WGY71443.1]; KEC55_00310 [WGY68478.1]; KEC55_09815 (MltG) [WGY67163.1]
GT1 (3): KEC55_29590 [WGY71151.1]; KEC55_09105 [WGY67025.1]; KEC55_23465 [WGY72737.1]
GT2 (15): KEC55_06865 (BcsA) [WGY69692.1]; KEC55_12195 [WGY67601.1]; KEC55_21390 (PgaC) [WGY72349.1]; KEC55_09650 [WGY67131.1]; KEC55_14405 [WGY68029.1]; KEC55_03560 (fragment) [WGY69083.1]; KEC55_04145 [WGY69196.1]; KEC55_33450 [WGY72968.1]; KEC55_06470 [WGY69623.1]; KEC55_22950 [WGY72643.1]; KEC55_04185 [WGY69204.1]; KEC55_27475 [WGY70763.1]; KEC55_20875 [WGY72254.1]; KEC55_29600 [WGY71153.1]; KEC55_12190 [WGY67600.1]
GT2+GH26 (1): KEC55_16605 [WGY71450.1]
GT2+GT2 (1): KEC55_04130 [WGY69193.1]
GT4 (11): KEC55_03525 [WGY69076.1]; KEC55_22930 [WGY72639.1]; KEC55_20810 [WGY72243.1]; KEC55_26605 [WGY72849.1]; KEC55_00805 [WGY68575.1]; KEC55_22935 [WGY72640.1]; KEC55_05605 [WGY69463.1]; KEC55_04180 [WGY69203.1]; KEC55_09775 [WGY67156.1]; KEC55_20760 [WGY72233.1]; KEC55_12000 [WGY67564.1]
GT4+GT4 (1): KEC55_22160 [WGY72493.1]
GT5 (1): KEC55_32755 (GlgA) [WGY73534.1]
GT9 (5): KEC55_12205 [WGY67603.1]; KEC55_04200 (WaaC) [WGY69207.1]; KEC55_04670 (WaaC) [WGY69295.1]; KEC55_12210 [WGY67604.1]; KEC55_13805 (WaaF) [WGY67913.1]
GT19 (1): KEC55_10370 (LpxB) [WGY67266.1]
GT20 (3): KEC55_19475 (OtsA) [WGY71996.1]; KEC55_12605 (OtsA) [WGY67681.1]; KEC55_05595 (OtsA) [WGY69462.1]
GT21 (2): KEC55_05655 (HpnI) [WGY69472.1]; KEC55_29265 (HpnI) [WGY71089.1]
GT28 (2): KEC55_02470 (MurG) [WGY68871.1]; KEC55_29550 [WGY71143.1]
GT30 (1): KEC55_04210 (WaaA) [WGY69209.1]
GT35 (1): KEC55_32760 [WGY73535.1]
GT51 (7): KEC55_28000 [WGY70861.1]; KEC55_18255 (PbpC) [WGY71762.1]; KEC55_28915 [WGY71023.1]; KEC55_02735 (MtgA) [WGY68923.1]; KEC55_20095 [WGY72110.1]; KEC55_10090 [WGY67214.1]; KEC55_29425 (PbpC) [WGY71121.1]
GT83 (1): KEC55_09635 [WGY67128.1]
GT104 (1): KEC55_05500 (EarP) [WGY69448.1]
GT107+GT107 (1): KEC55_03520 (fragment) [WGY69075.1]
GT119 (1): KEC55_16210 (RodA) [WGY68372.1]
GT121 (1): KEC55_12200 [WGY67602.1]
GTnc (3): KEC55_03565 [WGY69084.1]; KEC55_03645 [WGY69097.1]; KEC55_22945 [WGY72642.1]
GTnc+GT2 (1): KEC55_03550 [WGY69081.1]
PL5 (1): KEC55_33325 [WGY72944.1]
PL7 (1): KEC55_23535 [WGY72751.1]
CE4 (2): KEC55_14450 [WGY68038.1]; KEC55_10185 (PuuE) [WGY67232.1]
CE4+GH153 (1): KEC55_21385 (PgaB) [WGY72348.1]
CE9 (1): KEC55_14795 (NagA) [WGY68098.1]
CE11 (2): KEC55_03610 [WGY69091.1]; KEC55_02505 [WGY68878.1]
CBM32 (1): KEC55_29630 [WGY71157.1]
CBM48+GH13 (2): KEC55_32740 (GlgX) [WGY73531.1]; KEC55_32735 (GlgB) [WGY73530.1]
CBM50 (7): KEC55_09450 [WGY67092.1]; KEC55_18025 [WGY71716.1]; KEC55_18355 [WGY71782.1]; KEC55_22495 [WGY72558.1]; KEC55_06420 [WGY69614.1]; KEC55_09750 (LysM) [WGY67151.1]; KEC55_07135 [WGY69742.1]